Rcc1l
Organism: Mus musculus (translated from human by orthology)
Evidence: text mining, prediction, high-throughput screens or automatic expansion of pathway diagrams; not curated as such by hand
Identifier: Q9CYF5
Protein name: RCC1-like G exchanging factor-like protein

Text-mined or predicted regulation:
- E2f4 (Transcription factor E2F4) regulates transcription of Rcc1l [HTRIdb, PAZAR, DoRothEA confidence D; PMID 17531812]
- Transcription factors without a cited paper, each regulates transcription of Rcc1l: Egr1, Ets1, Tfap2c [PAZAR, DoRothEA confidence D]; Snapc4 [ReMap, DoRothEA confidence D]; Yy1 [ENCODE-proximal]